Glycine biosynthesis in Pseudoduganella lurida

Class: Amino-acid biosynthesis. Proteins placed by automatic annotation (unreviewed entries).

Sub-pathway: glycine from L-serine
Step 1 of 1: glycine hydroxymethyltransferase (EC 2.1.2.1). Genes: glyA (IP91_01293, A0A562RME4)
  (6R)-5,10-methylene-5,6,7,8-tetrahydrofolate + glycine + H2O = (6S)-5,6,7,8-tetrahydrofolate + L-serine [RHEA:15481]
